Organism: Selaginella moellendorffii

Inferred computationally, by protein orthology, from the curated rice pathway; names of forms and residue numbers follow that pathway's proteins.

Steps (the source gives no order; links and order are inferred where one step's product is used by another):

1. aspartate kinase plastidic
L-Asp + ATP => 4-Phospho-L-aspartate + ADP
Compartment: plastid stroma
Enzyme or catalyst: aspartate kinase, aspartate kinase activity (EC 2.7.2.4)
Where:
  L-Asp = L-aspartate(1-)
  4-Phospho-L-aspartate = 4-phospho-L-aspartic acid
  aspartate kinase = any of Homologues of aspartokinase (LOC_OS03G63330.1), Homologues of bifunctional aspartokinase/homoserine dehydrogenase (LOC_OS08G25390.1)
  Homologues of aspartokinase (LOC_OS03G63330.1) = any of LOC9650221, LOC9655692
  Homologues of bifunctional aspartokinase/homoserine dehydrogenase (LOC_OS08G25390.1) = any of LOC9655342, LOC9640288
Leads to: step 2

2. aspartate-semialdehyde dehydrogenase plastidic
4-Phospho-L-aspartate + NADPH + H+ => L-Aspartate 4-semialdehyde + NADP+ + Pi
Compartment: plastid stroma
Enzyme or catalyst: Homologues of semialdehyde dehydrogenase (LOC_OS03G55280.1), aspartate-semialdehyde dehydrogenase (NADP+) activity (EC 1.2.1.11)
Where:
  L-Aspartate 4-semialdehyde = L-aspartic 4-semialdehyde
  Homologues of semialdehyde dehydrogenase (LOC_OS03G55280.1) = any of LOC9631941, LOC9631282
Follows, from another pathway: aspartate kinase
Leads to: step 3

3. dihydrodipicolinate synthase plastidic
L-Aspartate 4-semialdehyde + PYR => 2,3-Dihydrodipicolinate + 2 H2O
Compartment: plastid stroma
Enzyme or catalyst: Homologues of dihydrodipicolinate synthase (LOC_OS04G18200.1), amine-lyase activity (EC 4.3.3)
Where:
  PYR = pyruvate
  2,3-Dihydrodipicolinate = (S)-2,3-dihydrodipicolinic acid
  Homologues of dihydrodipicolinate synthase (LOC_OS04G18200.1) = any of LOC9661951, LOC9633933
Leads to: step 4

4. dihydrodipicolinate reductase plastidic
2,3-Dihydrodipicolinate + H+ + NAD(P)H => L-2,3,4,5-Tetrahydrodipicolinate + NAD(P)+
Compartment: plastid stroma
Enzyme or catalyst: dihydrodipicolinate reductase, 4-hydroxy-tetrahydrodipicolinate reductase activity (EC 1.17.1.8)
Where:
  NAD(P)H = any of NADH, NADPH
  L-2,3,4,5-Tetrahydrodipicolinate = (S)-2,3,4,5-tetrahydrodipicolinate(2-)
  NAD(P)+ = any of NAD+, NADP+
  dihydrodipicolinate reductase = any of Homologues of dihydrodipicolinate reductase (LOC_OS02G24020.1), Homologues of dihydrodipicolinate reductase (LOC_OS03G02570.1)
  Homologues of dihydrodipicolinate reductase (LOC_OS02G24020.1) = any of LOC9652404, LOC9653307
  Homologues of dihydrodipicolinate reductase (LOC_OS03G02570.1) = any of LOC9634709, LOC9632515
Follows, from another pathway: dihydrodipicolinate synthase
Leads to: step 5

5. diaminopimelate aminotransferase plastidic
L-2,3,4,5-Tetrahydrodipicolinate + L-Glu + H2O => LL-2,6-Diaminopimelate + 2OG
Compartment: plastid stroma
Enzyme or catalyst: Homologues of Aminotransferase (LOC_Os03g09910), transaminase activity (EC 2.6.1)
Where:
  L-Glu = L-glutamate(1-)
  LL-2,6-Diaminopimelate = LL-2,6-diaminopimelic acid
  2OG = 2-oxoglutarate(2-)
  Homologues of Aminotransferase (LOC_Os03g09910) = any of LOC9639626, LOC9659815
Follows, from another pathway: dihydrodipicolinate reductase

6. diaminopimelate decarboxylase plastidic
H+ + meso-diaminopimelate => CO2 + L-Lys
Compartment: plastid stroma
Enzyme or catalyst: LOC9660416, diaminopimelate decarboxylase activity (EC 4.1.1.20)
Where:
  meso-diaminopimelate = meso-2,6-diaminopimelic acid
  L-Lys = L-lysinium(1+)

Participating genes (15): LOC9631282, LOC9631941, LOC9632515, LOC9633933, LOC9634709, LOC9639626, LOC9640288, LOC9650221, LOC9652404, LOC9653307, LOC9655342, LOC9655692, LOC9659815, LOC9660416, LOC9661951

Name of the pathway: Lysine biosynthesis VI
Plant Reactome R-SMO-1119419; GO: obsolete L-lysine biosynthetic process via diaminopimelate (GO:0009089)

Part of: Amino acid biosynthesis